# Nucleotide excision repair - Acidilobus sp. 7A
KEGG pathway acia03420
Organism: Acidilobus sp. 7A (Prokaryotes > Archaea > Thermoproteota > Acidilobus)
Projected from a reference pathway through KEGG orthologs, so not all of it need apply to this organism.
Class: Genetic Information Processing > Replication and repair

Nucleotide excision repair (NER) is a mechanism to recognize and repair bulky DNA damage caused by compounds, environmental carcinogens, and exposure to UV-light. In humans hereditary defects in the NER pathway are linked to at least three diseases: xeroderma pigmentosum (XP), Cockayne syndrome (CS), and trichothiodystrophy (TTD). The repair of damaged DNA involves at least 30 polypeptides within two different sub-pathways of NER known as transcription-coupled repair (TCR-NER) and global genome repair (GGR-NER). TCR refers to the expedited repair of lesions located in the actively transcribed strand of genes by RNA polymerase II (RNAP II). In GGR-NER the first step of damage recognition involves XPC-hHR23B complex together with XPE complex (in prokaryotes, uvrAB complex). The following steps of GGR-NER and TCR-NER are similar.

Genes:
  SE86_02775: endonuclease [K10848; EC 3.1.-.-]
  SE86_01785: DNA polymerase [K04802]
  SE86_05855: hypothetical protein [K04802]
  SE86_01905: DNA polymerase sliding clamp B1 [K04802]
  SE86_07090: ATP-dependent DNA ligase [K10747; EC 6.5.1.1, 6.5.1.6, 6.5.1.7]
